Quorum sensing - Brevibacillus humidisoli
KEGG pathway bhui02024
Organism: Brevibacillus humidisoli (Prokaryotes > Bacteria > Bacilli > Brevibacillus)
Projected from a reference pathway through KEGG orthologs, so not all of it need apply to this organism.
Class: Cellular Processes > Cellular community - prokaryotes

Quorum sensing (QS) is a regulatory system that allows bacteria to share information about cell density and adjust gene expression accordingly. All QS bacteria produce and release chemical signal molecules called autoinducers (AIs) that increase in concentration as a function of cell density. The most commonly studied AIs belong to one of the following three categories: acylated homoserine lactones, also referred to as AI-1, used by Gram-negative bacteria; peptide signals, used by Gram-positive bacteria; and AI-2, used by both Gram-negative and Gram-positive bacteria. QS can be divided into at least 4 steps: production of AIs by the bacterial cell; release of AIs, either actively or passively, into the surrounding environment; recognition of AIs by specific receptors; and leading to changes in gene regulation once they exceed a threshold concentration. The processes controlled by QS include virulence, competence, conjugation, antibiotic production, motility, sporulation, and biofilm formation.

Interactions and regulation (reference wiring, genes placed by orthology)
- Key: -> activation, -| inhibition, => induced expression, =| repressed expression, --- binding, -+- dissociation, ..> indirect effect, -/- lost interaction, ... state change.
- LOK74_19530 [spo0F] -> spo0A (phosphorylation)

Genes
- hfq (LOK74_07000): RNA chaperone Hfq [K03666]
- trpE (LOK74_09885): anthranilate synthase component I [K01657; EC 4.1.3.27]
- LOK74_15535: PhzF family phenazine biosynthesis protein [K06998; EC 5.3.3.17]
- LOK74_00845: ABC transporter substrate-binding protein [K02055]
- LOK74_04890: ABC transporter substrate-binding protein [K02055]
- LOK74_00860: ABC transporter permease [K02053]
- LOK74_04905: ABC transporter permease [K02053]
- LOK74_00855: ABC transporter permease [K02054]
- LOK74_15035: ABC transporter ATP-binding protein [K02052]
- LOK74_01355: branched-chain amino acid ABC transporter substrate-binding protein [K01999]
- LOK74_03430: ABC transporter substrate-binding protein [K01999]
- LOK74_06785: ABC transporter substrate-binding protein [K01999]
- LOK74_11215: ABC transporter substrate-binding protein [K01999]
- LOK74_13705: ABC transporter substrate-binding protein [K01999]
- LOK74_15370: ABC transporter substrate-binding protein [K01999]
- LOK74_16060: branched-chain amino acid ABC transporter substrate-binding protein [K01999]
- LOK74_00175: branched-chain amino acid ABC transporter permease [K01997]
- LOK74_03420: branched-chain amino acid ABC transporter permease [K01997]
- LOK74_06790: branched-chain amino acid ABC transporter permease [K01997]
- LOK74_11235: branched-chain amino acid ABC transporter permease [K01997]
- LOK74_13700: branched-chain amino acid ABC transporter permease [K01997]
- LOK74_15365: branched-chain amino acid ABC transporter permease [K01997]
- LOK74_16055: branched-chain amino acid ABC transporter permease [K01997]
- LOK74_00180: branched-chain amino acid ABC transporter permease [K01998]
- LOK74_03425: branched-chain amino acid ABC transporter permease [K01998]
- LOK74_06795: branched-chain amino acid ABC transporter ATP-binding protein/permease [K01995, K01998]
- LOK74_11230: branched-chain amino acid ABC transporter permease [K01998]
- LOK74_13695: branched-chain amino acid ABC transporter permease [K01998]
- LOK74_15360: branched-chain amino acid ABC transporter permease [K01998]
- LOK74_16050: branched-chain amino acid ABC transporter permease [K01998]
- LOK74_00185: ABC transporter ATP-binding protein [K01995]
- LOK74_03410: ABC transporter ATP-binding protein [K01995]
- LOK74_11225: ABC transporter ATP-binding protein [K01995]
- LOK74_13690: ABC transporter ATP-binding protein [K01995]
- LOK74_16045: ABC transporter ATP-binding protein [K01995]
- LOK74_00190: ABC transporter ATP-binding protein [K01996]
- LOK74_03435: ABC transporter ATP-binding protein [K01996]
- LOK74_06800: ABC transporter ATP-binding protein [K01996]
- LOK74_11220: ABC transporter ATP-binding protein [K01996]
- LOK74_15350: ABC transporter ATP-binding protein [K01996]
- LOK74_16040: ABC transporter ATP-binding protein [K01996]
- LOK74_00060: N-acyl homoserine lactonase family protein [K13075; EC 3.1.1.81]
- LOK74_03415: AMP-binding protein [K01897; EC 6.2.1.3]
- LOK74_07935: fatty acid--CoA ligase family protein [K01897; EC 6.2.1.3]
- LOK74_08850: long-chain fatty acid--CoA ligase [K01897; EC 6.2.1.3]
- LOK74_11240: long-chain fatty acid--CoA ligase [K01897; EC 6.2.1.3]
- LOK74_13750: long-chain-fatty-acid--CoA ligase [K01897; EC 6.2.1.3]
- LOK74_00525: Crp/Fnr family transcriptional regulator [K10914]
- LOK74_11965: GTP cyclohydrolase II [K01497; EC 3.5.4.25]
- LOK74_11985: formylglycine-generating enzyme family protein [K20333]
- ribD (LOK74_01225): bifunctional diaminohydroxyphosphoribosylaminopyrimidine deaminase/5-amino-6-(5-phosphoribosylamino)uracil reductase RibD [K11752; EC 3.5.4.26, 1.1.1.193]
- LOK74_11685: DMT family transporter [K09936]
- LOK74_18435: accessory gene regulator B family protein [K07813]
- LOK74_07855: peptide ABC transporter substrate-binding protein [K15580]
- LOK74_10385: peptide ABC transporter substrate-binding protein [K15580]
- LOK74_23545: peptide ABC transporter substrate-binding protein [K15580]
- LOK74_10380: ABC transporter permease [K15581]
- LOK74_20335: ABC transporter permease [K15581]
- LOK74_10375: ABC transporter permease [K15582]
- LOK74_20340: ABC transporter permease [K15582]
- LOK74_04845: ATP-binding cassette domain-containing protein [K15583]
- LOK74_10370: ABC transporter ATP-binding protein [K15583]
- LOK74_20345: ABC transporter ATP-binding protein [K15583]
- LOK74_04850: dipeptide/oligopeptide/nickel ABC transporter ATP-binding protein [K10823]
- LOK74_10365: ATP-binding cassette domain-containing protein [K10823]
- LOK74_20350: ATP-binding cassette domain-containing protein [K10823]
- LOK74_02625: ABC transporter substrate-binding protein [K02035]
- LOK74_04830: ABC transporter substrate-binding protein [K02035]
- LOK74_08990: ABC transporter substrate-binding protein [K02035]
- LOK74_14430: ABC transporter substrate-binding protein [K02035]
- LOK74_14570: ABC transporter substrate-binding protein [K02035]
- LOK74_17370: ABC transporter substrate-binding protein [K02035]
- LOK74_19380: ABC transporter substrate-binding protein [K02035]
- LOK74_22710: ABC transporter substrate-binding protein [K02035]
- LOK74_23020: ABC transporter substrate-binding protein [K02035]
- LOK74_02630: ABC transporter permease [K02033]
- LOK74_08995: ABC transporter permease [K02033]
- LOK74_12290: ABC transporter permease [K02033]
- LOK74_14425: ABC transporter permease [K02033]
- LOK74_17380: ABC transporter permease [K02033]
- LOK74_19375: ABC transporter permease [K02033]
- LOK74_22715: ABC transporter permease [K02033]
- LOK74_23025: ABC transporter permease [K02033]
- LOK74_02635: ABC transporter permease subunit [K02034]
- LOK74_04840: ABC transporter permease subunit [K02034]
- LOK74_12285: ABC transporter permease [K02034]
- LOK74_13610: ABC transporter permease [K02034]
- LOK74_14420: ABC transporter permease [K02034]
- LOK74_17375: ABC transporter permease [K02034]
- LOK74_19370: ABC transporter permease [K02034]
- LOK74_22720: ABC transporter permease [K02034]
- LOK74_23030: ABC transporter permease [K02034]
- LOK74_09005: ABC transporter ATP-binding protein [K02031]
- LOK74_12305: ABC transporter ATP-binding protein [K02031]
- LOK74_14415: ABC transporter ATP-binding protein [K02031]
- LOK74_17350: ABC transporter ATP-binding protein [K02031]
- LOK74_19390: ABC transporter ATP-binding protein [K02031]
- LOK74_22725: ABC transporter ATP-binding protein [K02031]
- LOK74_23040: ABC transporter ATP-binding protein [K02031]
- LOK74_02645: ATP-binding cassette domain-containing protein [K02032]
- LOK74_09010: ABC transporter ATP-binding protein [K02032]
- LOK74_12300: dipeptide ABC transporter ATP-binding protein [K02032]
- LOK74_14410: ATP-binding cassette domain-containing protein [K02032]
- LOK74_15475: ATP-binding cassette domain-containing protein [K02032]
- LOK74_17345: dipeptide ABC transporter ATP-binding protein [K02032]
- LOK74_19385: dipeptide ABC transporter ATP-binding protein [K02032]
- LOK74_22730: ABC transporter ATP-binding protein [K02032]
- LOK74_23045: dipeptide ABC transporter ATP-binding protein [K02032]
- yidC (LOK74_20835): membrane protein insertase YidC [K03217]
- secD (LOK74_13075): protein translocase subunit SecD [K12257]
- secE (LOK74_21935): preprotein translocase subunit SecE [K03073]
- secG (LOK74_18120): preprotein translocase subunit SecG [K03075]
- secY (LOK74_22145): preprotein translocase subunit SecY [K03076]
- yajC (LOK74_13105): preprotein translocase subunit YajC [K03210]
- secA2 (LOK74_18620): accessory Sec system translocase SecA2 [K03070; EC 7.4.2.8]
- ftsY (LOK74_06160): signal recognition particle-docking protein FtsY [K03110]
- ffh (LOK74_06175): signal recognition particle protein [K03106; EC 3.6.5.4]
- LOK74_18820: response regulator transcription factor [K07692]
- LOK74_19530: response regulator [K02490]
- spo0A (LOK74_10570): sporulation transcription factor Spo0A [K07699]
- LOK74_15380: M4 family metallopeptidase [K08777; EC 3.4.24.-]

Compounds on the reference map, across all species
Oxygen; Orthophosphate; Sulfate; Succinate semialdehyde; 4-Aminobutanoate; L-Noradrenaline; L-Adrenaline; L-Fucose; N-Butyryl-L-homoserine lactone; N-(3-Oxooctanoyl)homoserine lactone; N-Heptanoylhomoserine lactone; N-(3-Hydroxy-7-cis-tetradecenoyl)homoserine lactone; 2-Heptyl-3-hydroxy-quinolone; AI-2; 3',5'-Cyclic diGMP; CAI-1; N-Acyl-L-homoserine lactone; cis-11-Methyl-2-dodecenoic acid; 2-Heptyl-4(1H)-quinolone; N-(4-Coumaroyl)-L-homoserine lactone; (4S)-4-Hydroxy-5-phosphooxypentane-2,3-dione; N-(3-Hydroxybutanoyl)-L-homoserine lactone; N-Hexanoyl-L-homoserine lactone; N-(3-Oxohexanoyl)-L-homoserine lactone; N-Octanoyl-L-homoserine lactone; N-3-Hydroxyoctanoyl-L-homoserine lactone; N-3-Oxo-dodecanoyl-L-homoserine lactone; cis-2-Dodecenoic acid; AIP-1; CSP; CSP; Blp; SHP2; SHP3; cCF10; iCF10; cAD1; iAD1; ComX pheromone; PhrA pentapeptide; PhrC pentapeptide; PhrE pentapeptide; PhrF pentapeptide; PhrG pentapeptide; PhrH pentapeptide; PhrK pentapeptide; NprX peptide; PapR peptide; AIP-2; AIP-3; AIP-4; AgrD peptide; AgrD1 peptide; GBAP; R-THMF

Related pathways
- Phenazine biosynthesis; Flagellar assembly
